One subsystem of EMBL GEMs Bosea robiniae DSM 26672, a genome-scale metabolic model of Bosea robiniae DSM 26672: 3 reactions and 2 genes.
The model file names no subsystems; reactions are grouped by the subsystem or pathway that their identifiers have in BiGG, VMH, KEGG or MetaCyc, so a group may be only a fragment of its pathway.

1. Dihydroneopterin aldolase
   Dihydroneopterin => Glycolaldehyde + 2 Amino 4 hydroxy 6 hydroxymethyl 7 8 dihydropteridine  (cytosol)
   Genes: WP_091858269.1

2. Dihydropteroate synthase
   4-Aminobenzoate + 2 Amino 4 hydroxy 6 hydroxymethyl 7 8 dihydropteridine => Dihydropteroate + H2O  (cytosol)
   Genes: WP_091858266.1

3. PABB, EC 2.6.1.85
   Chorismate + Ammonium => 4-amino-4-deoxychorismate + H2O  (cytosol)

Subsystem: Folate biosynthesis